A KEGG organism pathway
Organism: Psychrobacter urativorans (Prokaryotes > Bacteria > other Gammaproteobacteria > Psychrobacter)
Derived from the reference map by orthology, which does not show that the pathway is active here.

[Reactions]
3-Oxo-OPC8-CoA => OPC6-CoA. OPC6-CoA + Acetyl-CoA <=> CoA + 3-Oxo-OPC8-CoA (R07891, EC 2.3.1.16). Catalysed by acetyl-CoA acyltransferase: fadA (AOC03_05155).
3-Oxo-OPC6-CoA => OPC4-CoA. OPC4-CoA + Acetyl-CoA <=> CoA + 3-Oxo-OPC6-CoA (R07895, EC 2.3.1.16). Catalysed by acetyl-CoA acyltransferase: fadA.
3-Oxo-OPC4-CoA => (+)-7-Isojasmonic acid CoA. (+)-7-Isojasmonic acid CoA + Acetyl-CoA <=> CoA + 3-Oxo-OPC4-CoA (R07899, EC 2.3.1.16). Catalysed by acetyl-CoA acyltransferase: fadA.
Phosphatidylcholine => (9Z,12Z,15Z)-Octadecatrienoic acid. Phosphatidylcholine + H2O <=> 1-Acyl-sn-glycero-3-phosphocholine + (9Z,12Z,15Z)-Octadecatrienoic acid (R07859, EC 3.1.1.4). Catalysed by phospholipase A1/A2: AOC03_07765.
Phosphatidylcholine => (9Z,12Z,15Z)-Octadecatrienoic acid. Phosphatidylcholine + H2O <=> 2-Acyl-sn-glycero-3-phosphocholine + (9Z,12Z,15Z)-Octadecatrienoic acid (R07860, EC 3.1.1.32). Catalysed by phospholipase A1/A2: AOC03_07765.

This pathway is alpha-Linolenic acid metabolism - Psychrobacter urativorans.
KEGG pathway pur00592
Class: Metabolism > Lipid metabolism
